Acetyl-CoA biosynthesis in Paramaledivibacter caminithermalis DSM 15212

Class: Metabolic intermediate biosynthesis. Proteins placed by automatic annotation (unreviewed entries).

Sub-pathway: acetyl-CoA from acetate
Step 1 of 2: acetate kinase (EC 2.7.2.1). Genes: ackA (SAMN02745912_01739, A0A1M6NIT6)
  acetate + ATP = acetyl phosphate + ADP [RHEA:11352]
